EMBL GEMs Mycobacterium chubuense NBB4: Alanine and Aspartate Metabolism
Organism: Mycobacterium chubuense NBB4
7 reactions and 12 genes.
The model file names no subsystems; reactions are grouped by the subsystem or pathway that their identifiers have in BiGG, VMH, KEGG or MetaCyc, so a group may be only a fragment of its pathway.

reaction | equation | compartment | EC | gene rule | PMID
ALAR: Alanine racemase | L-Alanine <-> D-Alanine | cytosol | 5.1.1.1 | WP_014814379.1 | -
DAAD: D-Amino acid dehydrogenase | D-Alanine + FAD + H2O -> FADH2 + Ammonium + Pyruvate | cytosol | 1.4.99.1 | WP_014817367.1 or WP_014818009.1 | -
ALATA_L: L-alanine transaminase | 2-Oxoglutarate + L-Alanine <-> L-Glutamate + Pyruvate | cytosol | 2.6.1.2 | WP_081495077.1 or WP_081495162.1 | -
ASPTA: Aspartate transaminase | 2-Oxoglutarate + L-Aspartate <-> L-Glutamate + Oxaloacetate | cytosol | 2.6.1.1 | WP_014817833.1 or WP_081495162.1 or WP_085980820.1 | -
ASNN: L-asparaginase | L-Asparagine + H2O -> L-Aspartate + Ammonium | cytosol | 3.5.1.38 | WP_014815748.1 | -
ASNS1: Asparagine synthase (glutamine-hydrolysing) | L-Aspartate + ATP + L-Glutamine + H2O -> AMP + L-Asparagine + L-Glutamate + H+ + Diphosphate | cytosol | 6.3.5.4 | WP_014815280.1 or WP_014816429.1 or WP_014817532.1 | -
ASPO1: L-aspartate oxidase | L-Aspartate + H2O + O2 -> Hydrogen peroxide + Ammonium + Oxaloacetate | cytosol | 1.4.3.2 | WP_041782941.1 | -

Genes: WP_014814379.1, WP_081495077.1, WP_081495162.1, WP_014815748.1, WP_014815280.1, WP_014816429.1, WP_014817532.1, WP_041782941.1, WP_014817833.1, WP_085980820.1, WP_014817367.1, WP_014818009.1